A KEGG organism pathway
Organism: Microbacterium protaetiae (Prokaryotes > Bacteria > Actinomycetota > Microbacterium)
Projected from a reference pathway through KEGG orthologs, so not all of it need apply to this organism.

Interactions and regulation (reference wiring, genes placed by orthology):
- The complex of fliN + ET475_08740 [fliM] + fliG acts indirectly on ET475_08745 [motB].
- D-Ribose activates ET475_07405 [rbsB]/ET475_07425 [rbsB].

Genes:
- ET475_07405: hypothetical protein [K10439]
- ET475_07425: hypothetical protein [K10439]
- fliG (ET475_08795): flagellar motor switch protein FliG [K02410]
- ET475_08740: hypothetical protein [K02416]
- fliN (ET475_08735): flagellar motor switch protein FliN [K02417]
- ET475_08750: motility protein
- ET475_08745: hypothetical protein [K02557]

Name of this pathway: Bacterial chemotaxis - Microbacterium protaetiae
KEGG pathway mprt02030
Class: Cellular Processes > Cell motility
